# Nutrient uptake > phosphorus assimilation > phosphate homeostasis

Organism: Petunia axillaris
Source: MapMan bin assignment (PLAZA 5.0)

Nutrient uptake > phosphorus assimilation > phosphate homeostasis > E2 ubiquitin-conjugating protein (PHO2) (2):
Peaxi162Scf00362g00057, Peaxi162Scf00661g00035

Nutrient uptake > phosphorus assimilation > phosphate homeostasis > E3 ubiquitin ligase (NLA) (2):
Peaxi162Scf00001g00481, Peaxi162Scf00210g00018

Identifier: 25.3.3
Parent bin: Nutrient uptake > phosphorus assimilation
Child terms with annotated genes: Nutrient uptake > phosphorus assimilation > phosphate homeostasis > E2 ubiquitin-conjugating protein (PHO2) (2); Nutrient uptake > phosphorus assimilation > phosphate homeostasis > E3 ubiquitin ligase (NLA) (2)
